Pathway: Fatty acid degradation - Pseudomonas silvicola
KEGG pathway psiv00071
Organism: Pseudomonas silvicola (Prokaryotes > Bacteria > other Gammaproteobacteria > Pseudomonas)
The steps and any description are KEGG's general ones. This genome's genes are matched to them by orthology.
Only part of this genome's gene assignments is listed here.
Class: Metabolism > Lipid metabolism

[beta-Oxidation (module M00087, complete in this genome)]
(1) Palmitoyl-CoA => trans-Hexadec-2-enoyl-CoA. Palmitoyl-CoA + FAD <=> trans-Hexadec-2-enoyl-CoA + FADH2 (R01279, EC 1.3.8.7). Catalysed by acyl-CoA dehydrogenase: LZ023_20430.
(2) trans-Hexadec-2-enoyl-CoA <=> (S)-3-Hydroxyhexadecanoyl-CoA. (S)-3-Hydroxyhexadecanoyl-CoA <=> trans-Hexadec-2-enoyl-CoA + H2O (R04738, EC 4.2.1.17). Catalysed by enoyl-CoA hydratase: LZ023_24500; 3-hydroxyacyl-CoA dehydrogenase / enoyl-CoA hydratase / 3-hydroxybutyryl-CoA epimerase: LZ023_20365; 3-hydroxyacyl-CoA dehydrogenase / enoyl-CoA hydratase / 3-hydroxybutyryl-CoA epimerase / enoyl-CoA isomerase: fadB (LZ023_15875), fadB (LZ023_20435).
(3) (S)-3-Hydroxyhexadecanoyl-CoA <=> 3-Oxopalmitoyl-CoA. (S)-3-Hydroxyhexadecanoyl-CoA + NAD+ <=> 3-Oxopalmitoyl-CoA + NADH + H+ (R04737, EC 1.1.1.35). Catalysed by 3-hydroxyacyl-CoA dehydrogenase / enoyl-CoA hydratase / 3-hydroxybutyryl-CoA epimerase: LZ023_20365; 3-hydroxyacyl-CoA dehydrogenase / enoyl-CoA hydratase / 3-hydroxybutyryl-CoA epimerase / enoyl-CoA isomerase: fadB.
(4) 3-Oxopalmitoyl-CoA <=> Tetradecanoyl-CoA + Acetyl-CoA. Tetradecanoyl-CoA + Acetyl-CoA <=> CoA + 3-Oxopalmitoyl-CoA (R03991, EC 2.3.1.16). Catalysed by acetyl-CoA acyltransferase: LZ023_20425.
(5) Tetradecanoyl-CoA => trans-Tetradec-2-enoyl-CoA. Tetradecanoyl-CoA + FAD <=> trans-Tetradec-2-enoyl-CoA + FADH2 (R03990, EC 1.3.8.7). Catalysed by acyl-CoA dehydrogenase: LZ023_20430.
(6) trans-Tetradec-2-enoyl-CoA <=> (S)-3-Hydroxytetradecanoyl-CoA. (S)-3-Hydroxytetradecanoyl-CoA <=> trans-Tetradec-2-enoyl-CoA + H2O (R04740, EC 4.2.1.17). Catalysed by enoyl-CoA hydratase: LZ023_24500; 3-hydroxyacyl-CoA dehydrogenase / enoyl-CoA hydratase / 3-hydroxybutyryl-CoA epimerase: LZ023_20365; 3-hydroxyacyl-CoA dehydrogenase / enoyl-CoA hydratase / 3-hydroxybutyryl-CoA epimerase / enoyl-CoA isomerase: fadB.
(7) (S)-3-Hydroxytetradecanoyl-CoA <=> 3-Oxotetradecanoyl-CoA. (S)-3-Hydroxytetradecanoyl-CoA + NAD+ <=> 3-Oxotetradecanoyl-CoA + NADH (R04739, EC 1.1.1.35). Catalysed by 3-hydroxyacyl-CoA dehydrogenase / enoyl-CoA hydratase / 3-hydroxybutyryl-CoA epimerase: LZ023_20365; 3-hydroxyacyl-CoA dehydrogenase / enoyl-CoA hydratase / 3-hydroxybutyryl-CoA epimerase / enoyl-CoA isomerase: fadB.
(8) 3-Oxotetradecanoyl-CoA <=> Lauroyl-CoA + Acetyl-CoA. Lauroyl-CoA + Acetyl-CoA <=> CoA + 3-Oxotetradecanoyl-CoA (R03858, EC 2.3.1.16). Catalysed by acetyl-CoA acyltransferase: LZ023_20425.
(9) Lauroyl-CoA => 2-trans-Dodecenoyl-CoA. Lauroyl-CoA + FAD <=> 2-trans-Dodecenoyl-CoA + FADH2 (R03857, EC 1.3.8.7). Catalysed by acyl-CoA dehydrogenase: LZ023_20430.
(10) 2-trans-Dodecenoyl-CoA <=> (S)-3-Hydroxydodecanoyl-CoA. (S)-3-Hydroxydodecanoyl-CoA <=> 2-trans-Dodecenoyl-CoA + H2O (R04170, EC 4.2.1.17). Catalysed by enoyl-CoA hydratase: LZ023_24500; 3-hydroxyacyl-CoA dehydrogenase / enoyl-CoA hydratase / 3-hydroxybutyryl-CoA epimerase: LZ023_20365; 3-hydroxyacyl-CoA dehydrogenase / enoyl-CoA hydratase / 3-hydroxybutyryl-CoA epimerase / enoyl-CoA isomerase: fadB.
(11) (S)-3-Hydroxydodecanoyl-CoA <=> 3-Oxododecanoyl-CoA. (S)-3-Hydroxydodecanoyl-CoA + NAD+ <=> 3-Oxododecanoyl-CoA + NADH + H+ (R04741, EC 1.1.1.35). Catalysed by 3-hydroxyacyl-CoA dehydrogenase / enoyl-CoA hydratase / 3-hydroxybutyryl-CoA epimerase: LZ023_20365; 3-hydroxyacyl-CoA dehydrogenase / enoyl-CoA hydratase / 3-hydroxybutyryl-CoA epimerase / enoyl-CoA isomerase: fadB.
(12) 3-Oxododecanoyl-CoA <=> Decanoyl-CoA + Acetyl-CoA. Decanoyl-CoA + Acetyl-CoA <=> CoA + 3-Oxododecanoyl-CoA (R04742, EC 2.3.1.16). Catalysed by acetyl-CoA acyltransferase: LZ023_20425.
(13) Decanoyl-CoA => trans-Dec-2-enoyl-CoA. Decanoyl-CoA + FAD <=> trans-Dec-2-enoyl-CoA + FADH2 (R04754, EC 1.3.8.7). Catalysed by acyl-CoA dehydrogenase: LZ023_20430.
(14) trans-Dec-2-enoyl-CoA <=> (S)-Hydroxydecanoyl-CoA. (S)-Hydroxydecanoyl-CoA <=> trans-Dec-2-enoyl-CoA + H2O (R04744, EC 4.2.1.17). Catalysed by enoyl-CoA hydratase: LZ023_24500; 3-hydroxyacyl-CoA dehydrogenase / enoyl-CoA hydratase / 3-hydroxybutyryl-CoA epimerase: LZ023_20365; 3-hydroxyacyl-CoA dehydrogenase / enoyl-CoA hydratase / 3-hydroxybutyryl-CoA epimerase / enoyl-CoA isomerase: fadB.
(15) (S)-Hydroxydecanoyl-CoA <=> 3-Oxodecanoyl-CoA. Reaction R04743.
(16) 3-Oxodecanoyl-CoA <=> Octanoyl-CoA + Acetyl-CoA. Octanoyl-CoA + Acetyl-CoA <=> CoA + 3-Oxodecanoyl-CoA (R03778, EC 2.3.1.16). Catalysed by acetyl-CoA acyltransferase: LZ023_20425.
(17) Octanoyl-CoA => trans-Oct-2-enoyl-CoA. Octanoyl-CoA + FAD <=> trans-Oct-2-enoyl-CoA + FADH2 (R03777, EC 1.3.8.7). Catalysed by acyl-CoA dehydrogenase: LZ023_20430.
(18) trans-Oct-2-enoyl-CoA <=> (S)-3-Hydroxyoctanoyl-CoA. (S)-3-Hydroxyoctanoyl-CoA <=> trans-Oct-2-enoyl-CoA + H2O (R04746, EC 4.2.1.17). Catalysed by enoyl-CoA hydratase: LZ023_24500; 3-hydroxyacyl-CoA dehydrogenase / enoyl-CoA hydratase / 3-hydroxybutyryl-CoA epimerase: LZ023_20365; 3-hydroxyacyl-CoA dehydrogenase / enoyl-CoA hydratase / 3-hydroxybutyryl-CoA epimerase / enoyl-CoA isomerase: fadB.
(19) (S)-3-Hydroxyoctanoyl-CoA <=> 3-Oxooctanoyl-CoA. (S)-3-Hydroxyoctanoyl-CoA + NAD+ <=> 3-Oxooctanoyl-CoA + NADH + H+ (R04745, EC 1.1.1.35). Catalysed by 3-hydroxyacyl-CoA dehydrogenase / enoyl-CoA hydratase / 3-hydroxybutyryl-CoA epimerase: LZ023_20365; 3-hydroxyacyl-CoA dehydrogenase / enoyl-CoA hydratase / 3-hydroxybutyryl-CoA epimerase / enoyl-CoA isomerase: fadB.
(20) 3-Oxooctanoyl-CoA <=> Hexanoyl-CoA + Acetyl-CoA. Hexanoyl-CoA + Acetyl-CoA <=> CoA + 3-Oxooctanoyl-CoA (R04747, EC 2.3.1.16). Catalysed by acetyl-CoA acyltransferase: LZ023_20425.
(21) Hexanoyl-CoA => trans-Hex-2-enoyl-CoA. Hexanoyl-CoA + FAD <=> trans-Hex-2-enoyl-CoA + FADH2 (R04751, EC 1.3.8.1, 1.3.8.7). Catalysed by butyryl-CoA dehydrogenase: LZ023_19120; acyl-CoA dehydrogenase: LZ023_20430.
(22) trans-Hex-2-enoyl-CoA <=> (S)-Hydroxyhexanoyl-CoA. (S)-Hydroxyhexanoyl-CoA <=> trans-Hex-2-enoyl-CoA + H2O (R04749, EC 4.2.1.17). Catalysed by enoyl-CoA hydratase: LZ023_24500; 3-hydroxyacyl-CoA dehydrogenase / enoyl-CoA hydratase / 3-hydroxybutyryl-CoA epimerase: LZ023_20365; 3-hydroxyacyl-CoA dehydrogenase / enoyl-CoA hydratase / 3-hydroxybutyryl-CoA epimerase / enoyl-CoA isomerase: fadB.
(23) (S)-Hydroxyhexanoyl-CoA <=> 3-Oxohexanoyl-CoA. (S)-Hydroxyhexanoyl-CoA + NAD+ <=> 3-Oxohexanoyl-CoA + NADH + H+ (R04748, EC 1.1.1.35). Catalysed by 3-hydroxyacyl-CoA dehydrogenase / enoyl-CoA hydratase / 3-hydroxybutyryl-CoA epimerase: LZ023_20365; 3-hydroxyacyl-CoA dehydrogenase / enoyl-CoA hydratase / 3-hydroxybutyryl-CoA epimerase / enoyl-CoA isomerase: fadB.
(24) 3-Oxohexanoyl-CoA <=> Butanoyl-CoA + Acetyl-CoA. Acetyl-CoA + Butanoyl-CoA <=> CoA + 3-Oxohexanoyl-CoA (R01177, EC 2.3.1.16). Catalysed by acetyl-CoA acyltransferase: LZ023_20425.
(25) Butanoyl-CoA => Crotonoyl-CoA. Butanoyl-CoA + FAD <=> FADH2 + Crotonoyl-CoA (R01175, EC 1.3.8.1, 1.3.8.7). Catalysed by butyryl-CoA dehydrogenase: LZ023_19120; acyl-CoA dehydrogenase: LZ023_20430.
(26) Crotonoyl-CoA <=> (S)-3-Hydroxybutanoyl-CoA. (S)-3-Hydroxybutanoyl-CoA <=> Crotonoyl-CoA + H2O (R03026, EC 4.2.1.17). Catalysed by enoyl-CoA hydratase: LZ023_24500; 3-hydroxyacyl-CoA dehydrogenase / enoyl-CoA hydratase / 3-hydroxybutyryl-CoA epimerase: LZ023_20365; 3-hydroxyacyl-CoA dehydrogenase / enoyl-CoA hydratase / 3-hydroxybutyryl-CoA epimerase / enoyl-CoA isomerase: fadB.
(27) (S)-3-Hydroxybutanoyl-CoA <=> Acetoacetyl-CoA. (S)-3-Hydroxybutanoyl-CoA + NAD+ <=> Acetoacetyl-CoA + NADH + H+ (R01975, EC 1.1.1.35). Catalysed by 3-hydroxyacyl-CoA dehydrogenase / enoyl-CoA hydratase / 3-hydroxybutyryl-CoA epimerase: LZ023_20365; 3-hydroxyacyl-CoA dehydrogenase / enoyl-CoA hydratase / 3-hydroxybutyryl-CoA epimerase / enoyl-CoA isomerase: fadB.
(28) Acetoacetyl-CoA <=> Acetyl-CoA. 2 Acetyl-CoA <=> CoA + Acetoacetyl-CoA (R00238, EC 2.3.1.16). Catalysed by acetyl-CoA acyltransferase: LZ023_20425.

[Further reactions]
- Hexadecanoic acid <=> Palmitoyl-CoA. ATP + Hexadecanoic acid + CoA <=> AMP + Palmitoyl-CoA + Diphosphate (R01280, EC 6.2.1.3). Catalysed by long-chain-fatty-acid---CoA ligase: LZ023_29660, fadD1 (LZ023_32085), fadD2 (LZ023_32090), fadD2 (LZ023_32095).
- (S)-3-Hydroxybutanoyl-CoA <=> (R)-3-Hydroxybutanoyl-CoA (R03276, EC 5.1.2.3). Catalysed by 3-hydroxyacyl-CoA dehydrogenase / enoyl-CoA hydratase / 3-hydroxybutyryl-CoA epimerase: LZ023_20365; 3-hydroxyacyl-CoA dehydrogenase / enoyl-CoA hydratase / 3-hydroxybutyryl-CoA epimerase / enoyl-CoA isomerase: fadB.
- cis,cis-3,6-Dodecadienoyl-CoA <=> trans,cis-Lauro-2,6-dienoyl-CoA (R04756, EC 5.3.3.8). Catalysed by 3-hydroxyacyl-CoA dehydrogenase / enoyl-CoA hydratase / 3-hydroxybutyryl-CoA epimerase / enoyl-CoA isomerase: fadB.
- Primary alcohol <=> Aldehyde. Primary alcohol + NAD+ <=> Aldehyde + NADH + H+ (R00623, EC 1.1.1.1). Catalysed by alcohol dehydrogenase, propanol-preferring: LZ023_19870; alcohol dehydrogenase: yiaY (LZ023_10775).
- Aldehyde <=> Fatty acid. Aldehyde + NAD+ + H2O <=> Fatty acid + NADH + H+ (R00631, EC 1.2.1.3). Catalysed by aldehyde dehydrogenase (NAD+): LZ023_14855, LZ023_20220.

[Modules complete in this genome]
- beta-Oxidation, acyl-CoA synthesis (M00086)
- beta-Oxidation (M00087)
